Pathway: Arginine biosynthesis - Andreesenella formicacetica
KEGG pathway cfm00220
Organism: Andreesenella formicacetica (Prokaryotes > Bacteria > Clostridia > Andreesenella)
Genes are placed on KEGG's reference pathway by orthology. The organism may not use every step.
Class: Metabolism > Amino acid metabolism

Ornithine biosynthesis, glutamate => ornithine (module M00028, complete in this genome)
1) L-Glutamate => N-Acetyl-L-glutamate. Acetyl-CoA + L-Glutamate <=> CoA + N-Acetyl-L-glutamate (R00259, EC 2.3.1.1). Catalysed by glutamate N-acetyltransferase / amino-acid N-acetyltransferase: BJL90_09445.
2) N-Acetyl-L-glutamate => N-Acetyl-L-glutamate 5-phosphate. ATP + N-Acetyl-L-glutamate <=> ADP + N-Acetyl-L-glutamate 5-phosphate (R02649, EC 2.7.2.8). Catalysed by acetylglutamate kinase: BJL90_09450.
3) N-Acetyl-L-glutamate 5-phosphate => N-Acetyl-L-glutamate 5-semialdehyde. N-Acetyl-L-glutamate 5-semialdehyde + Orthophosphate + NADP+ <=> N-Acetyl-L-glutamate 5-phosphate + NADPH + H+ (R03443, EC 1.2.1.38). Catalysed by N-acetyl-gamma-glutamyl-phosphate reductase: BJL90_09440.
4) N-Acetyl-L-glutamate 5-semialdehyde => N-Acetylornithine. N-Acetylornithine + 2-Oxoglutarate <=> N-Acetyl-L-glutamate 5-semialdehyde + L-Glutamate (R02283, EC 2.6.1.11). Catalysed by acetylornithine/N-succinyldiaminopimelate aminotransferase: BJL90_09455, BJL90_10535.
5) N-Acetylornithine => L-Ornithine. N-Acetylornithine + H2O <=> Acetate + L-Ornithine (R00669, EC 3.5.1.16). Catalysed by acetylornithine deacetylase: BJL90_12245. Alternatively: N-Acetylornithine + L-Glutamate <=> L-Ornithine + N-Acetyl-L-glutamate (R02282, EC 2.3.1.35). Catalysed by glutamate N-acetyltransferase / amino-acid N-acetyltransferase: BJL90_09445.

Arginine biosynthesis, ornithine => arginine (module M00844, complete in this genome)
1) Carbamoyl phosphate + L-Ornithine => L-Citrulline. Carbamoyl phosphate + L-Ornithine <=> Orthophosphate + L-Citrulline (R01398, EC 2.1.3.3). Catalysed by ornithine carbamoyltransferase: BJL90_04270.
2) L-Citrulline + L-Aspartate => N-(L-Arginino)succinate. ATP + L-Citrulline + L-Aspartate <=> AMP + Diphosphate + N-(L-Arginino)succinate (R01954, EC 6.3.4.5). Catalysed by argininosuccinate synthase: BJL90_03035.
3) N-(L-Arginino)succinate => L-Arginine + Fumarate. N-(L-Arginino)succinate <=> Fumarate + L-Arginine (R01086, EC 4.3.2.1). Catalysed by argininosuccinate lyase: BJL90_12100, BJL90_04510.

Ornithine-ammonia cycle (module M00978, partly present)
1) Ammonia => L-Glutamine. ATP + L-Glutamate + Ammonia <=> ADP + Orthophosphate + L-Glutamine (R00253, EC 6.3.1.2). Catalysed by glutamine synthetase: BJL90_09425, BJL90_10165, BJL90_18200.
2) L-Glutamine => Carbamoyl phosphate. 2 ATP + L-Glutamine + HCO3- + H2O <=> 2 ADP + Orthophosphate + L-Glutamate + Carbamoyl phosphate (R00575, EC 6.3.5.5). Catalysed by carbamoyl-phosphate synthase large subunit: BJL90_12195, BJL90_09465, BJL90_02165; carbamoyl-phosphate synthase small subunit: BJL90_09460, BJL90_02170.
3) Carbamoyl phosphate => L-Citrulline. Reaction R01398 (BJL90_04270), as in step 1 of module M00844.
4) L-Citrulline => N-(L-Arginino)succinate. Reaction R01954 (BJL90_03035), as in step 2 of module M00844.
5) N-(L-Arginino)succinate => L-Arginine. Reaction R01086 (BJL90_12100, BJL90_04510), as in step 3 of module M00844.
6) L-Arginine => CO2 + Ammonia. Reaction R13308. No gene is listed for this step.

Further reactions
  N-Acetyl-L-citrulline => L-Citrulline. N-Acetyl-L-citrulline + H2O <=> Acetate + L-Citrulline (R09107, EC 3.5.1.16). Catalysed by acetylornithine deacetylase: BJL90_12245.
  L-Glutamate <=> Ammonia. L-Glutamate + NAD+ + H2O <=> 2-Oxoglutarate + Ammonia + NADH + H+ (R00243, EC 1.4.1.2). Catalysed by glutamate dehydrogenase: BJL90_07420.
  L-Glutamate <=> Ammonia. L-Glutamate + NADP+ + H2O <=> 2-Oxoglutarate + Ammonia + NADPH + H+ (R00248, EC 1.4.1.4). Catalysed by glutamate dehydrogenase (NADP+): BJL90_04830.
  L-Arginine <=> L-Citrulline. L-Arginine + H2O <=> L-Citrulline + Ammonia (R00552, EC 3.5.3.6). Catalysed by arginine deiminase: BJL90_12655.
  L-Glutamine => Ammonia. L-Glutamine + H2O <=> L-Glutamate + Ammonia (R00256, EC 6.3.5.5). Catalysed by carbamoyl-phosphate synthase large subunit: BJL90_12195, BJL90_09465, BJL90_02165; carbamoyl-phosphate synthase small subunit: BJL90_09460, BJL90_02170.
  Urea => Ammonia + HCO3-. Urea + 2 H2O <=> HCO3- + 2 Ammonia (R13420, EC 3.5.1.5). Catalysed by urease subunit alpha: BJL90_11315; urease subunit beta: BJL90_11310; urease subunit gamma: BJL90_11305.
  2-Oxoglutarate => L-Glutamate. L-Aspartate + 2-Oxoglutarate <=> Oxaloacetate + L-Glutamate (R00355, EC 2.6.1.1). Catalysed by aspartate aminotransferase: BJL90_16090, BJL90_16190; aspartate aminotransferase: BJL90_02730.

Modules complete in this genome
  Ornithine biosynthesis, glutamate => ornithine (M00028)
  Arginine biosynthesis, ornithine => arginine (M00844)
